Organism: Dictyobacter aurantiacus. Proteins placed by automatic annotation (unreviewed entries).

Sub-pathway: D-ribose 5-phosphate from D-ribulose 5-phosphate (non-oxidative stage)
Step 1 of 1: ribose-5-phosphate isomerase (EC 5.3.1.6). Genes: rpiA (KDAU_35890, A0A401ZH97)
  aldehydo-D-ribose 5-phosphate = D-ribulose 5-phosphate [RHEA:14657]

Sub-pathway: D-glyceraldehyde 3-phosphate and beta-D-fructose 6-phosphate from D-ribose 5-phosphate and D-xylulose 5-phosphate (non-oxidative stage)
Step 2 of 3: transaldolase (EC 2.2.1.2). Genes: tal (KDAU_35340, A0A401ZH40), tal (KDAU_73880, A0A401ZT41)
  D-sedoheptulose 7-phosphate + D-glyceraldehyde 3-phosphate = D-erythrose 4-phosphate + beta-D-fructose 6-phosphate [RHEA:17053]

Sub-pathway: D-ribulose 5-phosphate from D-glucose 6-phosphate (oxidative stage)
Step 1 of 3: glucose-6-phosphate dehydrogenase (NADP(+)) (EC 1.1.1.49); glucose-6-phosphate dehydrogenase [NAD(P)(+)] (EC 1.1.1.363). Genes: zwf_1 (KDAU_03730, A0A401Z859), zwf_2 (KDAU_35330, A0A401ZH38)
  D-glucose 6-phosphate + NADP(+) = 6-phospho-D-glucono-1,5-lactone + NADPH + H(+) [RHEA:15841]
Step 2 of 3: 6-phosphogluconolactonase (EC 3.1.1.31). Genes: pgl (KDAU_35310, A0A401ZH81)
  6-phospho-D-glucono-1,5-lactone + H2O = 6-phospho-D-gluconate + H(+) [RHEA:12556]

Pathway: pentose phosphate pathway (carbohydrate degradation) in Dictyobacter aurantiacus.
